# Fructose and mannose metabolism - Pseudomonas triclosanedens
KEGG pathway ptrl00051
Organism: Pseudomonas triclosanedens (Prokaryotes > Bacteria > other Gammaproteobacteria > Pseudomonas)
Genes are placed on KEGG's reference pathway by orthology. The organism may not use every step.
Only part of this genome's gene assignments is listed here.
Class: Metabolism > Carbohydrate metabolism

## GDP-Man biosynthesis, Fru-6P => GDP-Man (module M01000, complete in this genome)
1) D-Fructose 6-phosphate <=> D-Mannose 6-phosphate. D-Mannose 6-phosphate <=> D-Fructose 6-phosphate (R00772, EC 5.3.1.8). Catalysed by mannose-1-phosphate guanylyltransferase / mannose-6-phosphate isomerase: OU419_22600, OU419_26730.
2) D-Mannose 6-phosphate <=> D-Mannose 1-phosphate (R01818, EC 5.4.2.8). Catalysed by phosphomannomutase / phosphoglucomutase: OU419_27750.
3) D-Mannose 1-phosphate => GDP-mannose. GTP + D-Mannose 1-phosphate <=> Diphosphate + GDP-mannose (R00885, EC 2.7.7.13). Catalysed by mannose-1-phosphate guanylyltransferase / mannose-6-phosphate isomerase: OU419_22600, OU419_26730.

## GDP-6-deoxy-Tal biosynthesis, GDP-Man => GDP-6-deoxy-Tal (module M01019, complete in this genome)
1) GDP-mannose => GDP-4-dehydro-6-deoxy-D-mannose. GDP-mannose <=> GDP-4-dehydro-6-deoxy-D-mannose + H2O (R00888, EC 4.2.1.47). Catalysed by GDPmannose 4,6-dehydratase: gmd (OU419_26770).
2) GDP-4-dehydro-6-deoxy-D-mannose => GDP-6-deoxy-D-talose. GDP-6-deoxy-D-talose + NAD+ <=> GDP-4-dehydro-6-deoxy-D-mannose + NADH + H+ (R03396, EC 1.1.1.135). Catalysed by GDP-6-deoxy-D-talose 4-dehydrogenase: OU419_26775. Alternatively: GDP-6-deoxy-D-talose + NADP+ <=> GDP-4-dehydro-6-deoxy-D-mannose + NADPH + H+ (R03398, EC 1.1.1.135). Catalysed by GDP-6-deoxy-D-talose 4-dehydrogenase: OU419_26775.

## Further reactions
D-Fructose 1,6-bisphosphate => D-Fructose 6-phosphate. D-Fructose 1,6-bisphosphate + H2O <=> D-Fructose 6-phosphate + Orthophosphate (R00762, EC 3.1.3.11). Catalysed by fructose-1,6-bisphosphatase I: OU419_26415.
D-Fructose 1,6-bisphosphate <=> D-Glyceraldehyde 3-phosphate. D-Fructose 1,6-bisphosphate <=> Glycerone phosphate + D-Glyceraldehyde 3-phosphate (R01068, EC 4.1.2.13). Catalysed by fructose-bisphosphate aldolase, class II: fba (OU419_26155).
D-Glyceraldehyde 3-phosphate <=> Glycerone phosphate (R01015, EC 5.3.1.1). Catalysed by triosephosphate isomerase (TIM): tpiA (OU419_24235).
D-Fructose 1-phosphate <=> Glycerone phosphate + D-Glyceraldehyde (R02568, EC 4.1.2.13). Catalysed by fructose-bisphosphate aldolase, class II: fba.
D-Fructose 1-phosphate => D-Fructose 1,6-bisphosphate. ATP + D-Fructose 1-phosphate <=> ADP + D-Fructose 1,6-bisphosphate (R13203, EC 2.7.1.56). Catalysed by 1-phosphofructokinase: pfkB (OU419_05140).
D-Fructose => D-Fructose 1-phosphate. Protein N(pi)-phospho-L-histidine + D-Fructose <=> Protein histidine + D-Fructose 1-phosphate (R03232, EC 2.7.1.202). Catalysed by fructose PTS system EIIBC or EIIC component: OU419_05145.
GDP-mannose => GDP-D-mannuronate. GDP-mannose + H2O + 2 NAD+ <=> GDP-D-mannuronate + 2 NADH + 2 H+ (R00880, EC 1.1.1.132). Catalysed by GDP-mannose 6-dehydrogenase: algD (OU419_22545).
GDP-D-mannuronate => (beta-D-Mannuronate)n. GDP-D-mannuronate + (beta-D-Mannuronate)n <=> (beta-D-Mannuronate)n + GDP (R08692, EC 2.4.1.33). Catalysed by mannuronan synthase: alg8 (OU419_22550); mannuronan synthase: OU419_22555.
(beta-D-Mannuronate)n <=> (Alginate)n (R08693, EC 5.1.3.37). Catalysed by mannuronan 5-epimerase: algG (OU419_22570).
(Alginate)n <=> Oligouronide with 4-deoxy-alpha-L-erythro-hex-4-enopyranuronosyl group (R03706, EC 4.2.2.3). Catalysed by poly(beta-D-mannuronate) lyase: OU419_22580.
L-Fuculose 1-phosphate => (S)-Lactaldehyde + Glycerone phosphate. L-Fuculose 1-phosphate <=> Glycerone phosphate + (S)-Lactaldehyde (R02262, EC 4.1.2.17). Catalysed by L-fuculose-phosphate aldolase: OU419_28480.

## Modules complete in this genome
GDP-Man biosynthesis, Fru-6P => GDP-Man (M01000)
GDP-6-deoxy-Tal biosynthesis, GDP-Man => GDP-6-deoxy-Tal (M01019)
